Organism: Fusobacterium hominis. Proteins placed by automatic annotation (unreviewed entries).

Sub-pathway: CoA from (R)-pantothenate
Step 1 of 5: pantothenate kinase (EC 2.7.1.33). Genes: coaX (H9Q81_03830, A0A7G9GYT8)
  (R)-pantothenate + ATP = (R)-4'-phosphopantothenate + ADP + H(+) [RHEA:16373]
Step 3 of 5: phosphopantothenoylcysteine decarboxylase (EC 4.1.1.36); phosphopantothenate--cysteine ligase (CTP) (EC 6.3.2.5). Genes: coaBC (H9Q81_03565, A0A7G9GYP3)
  N-[(R)-4-phosphopantothenoyl]-L-cysteine + H(+) = (R)-4'-phosphopantetheine + CO2 [RHEA:16793]
  (R)-4'-phosphopantothenate + L-cysteine + CTP = N-[(R)-4-phosphopantothenoyl]-L-cysteine + CMP + diphosphate + H(+) [RHEA:19397]
Step 4 of 5: pantetheine-phosphate adenylyltransferase (EC 2.7.7.3). Genes: coaD (H9Q81_05855, A0A7G9GUN2)
  (R)-4'-phosphopantetheine + ATP + H(+) = 3'-dephospho-CoA + diphosphate [RHEA:19801]
Step 5 of 5: dephospho-CoA kinase (EC 2.7.1.24). Genes: coaE (H9Q81_01515, A0A7G9GXL3)
  3'-dephospho-CoA + ATP = ADP + CoA + H(+) [RHEA:18245]

Pathway: coenzyme A biosynthesis (cofactor biosynthesis) in Fusobacterium hominis.
